S-adenosyl-L-methionine biosynthesis in Rivihabitans pingtungensis

Class: Amino-acid biosynthesis. Proteins placed by automatic annotation (unreviewed entries).

Sub-pathway: S-adenosyl-L-methionine from L-methionine
Step 1 of 1: methionine adenosyltransferase (EC 2.5.1.6). Genes: metK (DFR34_11158, A0A318KRV4)
  L-methionine + ATP + H2O = S-adenosyl-L-methionine + phosphate + diphosphate [RHEA:21080]
